Purine nucleoside salvage in Syntrophomonas zehnderi OL-4

Class: Purine metabolism. Proteins placed by automatic annotation (unreviewed entries).

Member: purine-nucleoside phosphorylase (EC 2.4.2.1). Genes: 2512 (A0A0E4C9M3)
  a purine D-ribonucleoside + phosphate = a purine nucleobase + alpha-D-ribose 1-phosphate [RHEA:19805]
